Organism: Paludibacterium purpuratum. Proteins placed by automatic annotation (unreviewed entries).

Sub-pathway: L-homocysteine from S-adenosyl-L-homocysteine
Step 1 of 1: adenosylhomocysteinase (EC 3.13.2.1). Genes: ahcY (DFP86_108107, A0A4R7B3P1)
  S-adenosyl-L-homocysteine + H2O = L-homocysteine + adenosine [RHEA:21708]

Pathway: L-homocysteine biosynthesis (amino-acid biosynthesis) in Paludibacterium purpuratum.
